Pathway: Lysine biosynthesis - Natranaeroarchaeum sulfidigenes
KEGG pathway hara00300
Organism: Natranaeroarchaeum sulfidigenes (Prokaryotes > Archaea > Methanobacteriota > Natranaeroarchaeum)
The steps and any description are KEGG's general ones. This genome's genes are matched to them by orthology.
Class: Metabolism > Amino acid metabolism

Lysine biosynthesis, succinyl-DAP pathway, aspartate => lysine (module M00016, partly present):
1. L-Aspartate => 4-Phospho-L-aspartate. ATP + L-Aspartate <=> ADP + 4-Phospho-L-aspartate (R00480, EC 2.7.2.4). Catalysed by aspartate kinase: AArcS_0008.
2. 4-Phospho-L-aspartate => L-Aspartate 4-semialdehyde. L-Aspartate 4-semialdehyde + Orthophosphate + NADP+ <=> 4-Phospho-L-aspartate + NADPH + H+ (R02291, EC 1.2.1.11). Catalysed by aspartate-semialdehyde dehydrogenase: asd2 (AArcS_1465).
3. L-Aspartate 4-semialdehyde => (2S,4S)-4-Hydroxy-2,3,4,5-tetrahydrodipicolinate. L-Aspartate 4-semialdehyde + Pyruvate <=> (2S,4S)-4-Hydroxy-2,3,4,5-tetrahydrodipicolinate + H2O (R10147, EC 4.3.3.7). Catalysed by 4-hydroxy-tetrahydrodipicolinate synthase: dapA (AArcS_0226), dapA2 (AArcS_2462).
4. (2S,4S)-4-Hydroxy-2,3,4,5-tetrahydrodipicolinate => 2,3,4,5-Tetrahydrodipicolinate. 2,3,4,5-Tetrahydrodipicolinate + NAD+ + H2O <=> (2S,4S)-4-Hydroxy-2,3,4,5-tetrahydrodipicolinate + NADH + H+ (R04198, EC 1.17.1.8). Catalysed by 4-hydroxy-tetrahydrodipicolinate reductase: dapB (AArcS_2463). Alternatively: 2,3,4,5-Tetrahydrodipicolinate + NADP+ + H2O <=> (2S,4S)-4-Hydroxy-2,3,4,5-tetrahydrodipicolinate + NADPH + H+ (R04199, EC 1.17.1.8). Catalysed by 4-hydroxy-tetrahydrodipicolinate reductase: dapB.
5. 2,3,4,5-Tetrahydrodipicolinate => N-Succinyl-2-L-amino-6-oxoheptanedioate. Succinyl-CoA + 2,3,4,5-Tetrahydrodipicolinate + H2O <=> CoA + N-Succinyl-2-L-amino-6-oxoheptanedioate (R04365, EC 2.3.1.117). Catalysed by 2,3,4,5-tetrahydropyridine-2,6-dicarboxylate N-succinyltransferase: dapD (AArcS_2464).
6. N-Succinyl-2-L-amino-6-oxoheptanedioate <=> N-Succinyl-LL-2,6-diaminoheptanedioate. Reaction R04475. No gene is listed for this step.
7. N-Succinyl-LL-2,6-diaminoheptanedioate => LL-2,6-Diaminoheptanedioate. N-Succinyl-LL-2,6-diaminoheptanedioate + H2O <=> Succinate + LL-2,6-Diaminoheptanedioate (R02734, EC 3.5.1.18). Catalysed by succinyl-diaminopimelate desuccinylase: argE (AArcS_2300).
8. LL-2,6-Diaminoheptanedioate <=> meso-2,6-Diaminoheptanedioate. Reaction R02735. No gene is listed for this step.
9. meso-2,6-Diaminoheptanedioate => L-Lysine. meso-2,6-Diaminoheptanedioate <=> L-Lysine + CO2 (R00451, EC 4.1.1.20). Catalysed by diaminopimelate decarboxylase: lysA (AArcS_2298).

Lysine biosynthesis, mediated by LysW, 2-aminoadipate => lysine (module M00031, partly present):
1. L-2-Aminoadipate => LysW-gamma-L-alpha-aminoadipate. Reaction R09775. No gene is listed for this step.
2. LysW-gamma-L-alpha-aminoadipate => LysW-gamma-L-alpha-aminoadipyl 6-phosphate. LysW-gamma-L-alpha-aminoadipate + ATP <=> LysW-gamma-L-alpha-aminoadipyl 6-phosphate + ADP (R09776, EC 2.7.2.17). Catalysed by [amino group carrier protein]-L-2-aminoadipate/L-glutamate 6-kinase: argB (AArcS_3063).
3. LysW-gamma-L-alpha-aminoadipyl 6-phosphate => LysW-gamma-L-alpha-aminoadipate 6-semialdehyde. LysW-gamma-L-alpha-aminoadipyl 6-phosphate + NADPH + H+ <=> LysW-gamma-L-alpha-aminoadipate 6-semialdehyde + NADP+ + Orthophosphate (R09777, EC 1.2.1.103). Catalysed by [amino group carrier protein]-6-phospho-L-2-aminoadipate/5-phospho-L-glutamate reductase: argC (AArcS_3062).
4. LysW-gamma-L-alpha-aminoadipate 6-semialdehyde => LysW-gamma-L-lysine. LysW-gamma-L-alpha-aminoadipate 6-semialdehyde + L-Glutamate <=> LysW-gamma-L-lysine + 2-Oxoglutarate (R09778, EC 2.6.1.118). Catalysed by [amino-group carrier protein]-gamma-(L-lysyl/L-ornithyl)-L-glutamate aminotransferase: argD (AArcS_3064).
5. LysW-gamma-L-lysine => L-Lysine. LysW-gamma-L-lysine + H2O <=> L-Lysine + alpha-Aminoadipate carrier protein LysW (R09779, EC 3.5.1.130). Catalysed by [amino group carrier protein]-lysine/ornithine hydrolase: argE2 (AArcS_3065).

Further reactions:
- L-Homoserine <=> L-Aspartate 4-semialdehyde. L-Homoserine + NAD+ <=> L-Aspartate 4-semialdehyde + NADH + H+ (R01773, EC 1.1.1.3). Catalysed by homoserine dehydrogenase: thrA (AArcS_2794).
- L-Homoserine <=> L-Aspartate 4-semialdehyde. L-Homoserine + NADP+ <=> L-Aspartate 4-semialdehyde + NADPH + H+ (R01775, EC 1.1.1.3). Catalysed by homoserine dehydrogenase: thrA.

Other genes on the map:
- lysW (AArcS_3060): Lysine biosynthesis protein LysW [K05826]
